EMBL GEMs Hydrogenoanaerobacterium saccharovorans CGMCC 1 5070: Murein Biosynthesis
Organism: Hydrogenoanaerobacterium saccharovorans CGMCC 1 5070
3 reactions and 2 genes.
The model file names no subsystems; reactions are grouped by the subsystem or pathway that their identifiers have in BiGG, VMH, KEGG or MetaCyc, so a group may be only a fragment of its pathway.

1. Murein polymerizing transglycosylase (MPTG)
   2 Undecaprenyl-diphospho-N-acetylmuramoyl-(N-acetylglucosamine)-L-ala-D-glu-meso-2,6-diaminopimeloyl-D-ala-D-ala [cytosol] => 2 H+ [cytosol] + 2 Undecaprenyl diphosphate [cytosol] + Two linked disacharide pentapeptide murein units (uncrosslinked, middle of chain) [periplasm]
   Genes: WP_092751209.1 or WP_092754552.1

2. Murein D,D-carboxypeptidase (murein5p5p) (periplasm) (MDDCP3pp), EC 3.4.16.4
   H2O + Two linked disacharide pentapeptide murein units (uncrosslinked, middle of chain) => D-Alanine + Two linked disacharide pentapeptide and tetrapeptide murein units (uncrosslinked, middle of chain)  (periplasm)

3. Murein D,D-carboxypeptidase (murein5p4p) (periplasm) (MDDCP4pp), EC 3.4.16.4
   H2O + Two linked disacharide pentapeptide and tetrapeptide murein units (uncrosslinked, middle of chain) => D-Alanine + Two linked disacharide tetrapeptide murein units (uncrosslinked, middle of chain)  (periplasm)